Riboflavin biosynthesis in Candidatus Defluviicoccus seviourii

Class: Cofactor biosynthesis. Proteins placed by automatic annotation (unreviewed entries).

Sub-pathway: 2-hydroxy-3-oxobutyl phosphate from D-ribulose 5-phosphate
Step 1 of 1: 3,4-dihydroxy-2-butanone-4-phosphate synthase (EC 4.1.99.12). Genes: ribBA (DF3PA_130097, A0A564WBV0)
  D-ribulose 5-phosphate = (2S)-2-hydroxy-3-oxobutyl phosphate + formate + H(+) [RHEA:18457]

Sub-pathway: 5-amino-6-(D-ribitylamino)uracil from GTP
Step 1 of 4: GTP cyclohydrolase II (EC 3.5.4.25). Genes: ribA (DF3PA_190040, A0A564WF00)
  GTP + 4 H2O = 2,5-diamino-6-hydroxy-4-(5-phosphoribosylamino)-pyrimidine + formate + 2 phosphate + 3 H(+) [RHEA:23704]
Step 2 of 4: diaminohydroxyphosphoribosylaminopyrimidine deaminase (EC 3.5.4.26); 5-amino-6-(5-phosphoribosylamino)uracil reductase (EC 1.1.1.193). Genes: ribD (DF3PA_130099, A0A564WBF1)
  2,5-diamino-6-hydroxy-4-(5-phosphoribosylamino)-pyrimidine + H2O + H(+) = 5-amino-6-(5-phospho-D-ribosylamino)uracil + NH4(+) [RHEA:21868]
  5-amino-6-(5-phospho-D-ribitylamino)uracil + NADP(+) = 5-amino-6-(5-phospho-D-ribosylamino)uracil + NADPH + H(+) [RHEA:17845]

Sub-pathway: riboflavin from 2-hydroxy-3-oxobutyl phosphate and 5-amino-6-(D-ribitylamino)uracil
Step 1 of 2: 6,7-dimethyl-8-ribityllumazine synthase (EC 2.5.1.78). Genes: ribH (DF3PA_130096, A0A564WCB1)
  (2S)-2-hydroxy-3-oxobutyl phosphate + 5-amino-6-(D-ribitylamino)uracil = 6,7-dimethyl-8-(1-D-ribityl)lumazine + phosphate + 2 H2O + H(+) [RHEA:26152]
